A KEGG organism pathway
Organism: Streptomyces koelreuteriae (Prokaryotes > Bacteria > Actinomycetota > Streptomyces)
Derived from the reference map by orthology, which does not show that the pathway is active here.

## Reactions
- 2-Bromomaleylacetate => 2-Maleylacetate. 2-Bromomaleylacetate + NADH + H+ <=> 2-Maleylacetate + NAD+ + Bromide (R07781, EC 1.3.1.32). Catalysed by maleylacetate reductase: KJK29_04955.
- 5-Fluoromuconolactone => 2-Maleylacetate. 5-Fluoromuconolactone + H2O <=> 2-Maleylacetate + Hydrofluoric acid (R08120, EC 3.1.1.45). Catalysed by carboxymethylenebutenolidase: KJK29_38150.
- 4-Fluoromuconolactone => 2-Maleylacetate. 4-Fluoromuconolactone + H2O <=> 2-Maleylacetate + Hydrofluoric acid (R08121, EC 3.1.1.45). Catalysed by carboxymethylenebutenolidase: KJK29_38150.

Name of this pathway: Fluorobenzoate degradation - Streptomyces koelreuteriae
KEGG pathway skg00364
Class: Metabolism > Xenobiotics biodegradation and metabolism
